Organism: Faecalibacter macacae. Proteins placed by automatic annotation (unreviewed entries).

Sub-pathway: (S)-malate from fumarate
Step 1 of 1: fumarate hydratase (EC 4.2.1.2). Genes: fumC (EAH69_08785, A0A3L9M7P3)
  (S)-malate = fumarate + H2O [RHEA:12460]

Sub-pathway: oxaloacetate from (S)-malate (quinone route)
Step 1 of 1: malate dehydrogenase (quinone) (EC 1.1.5.4). Genes: mqo (EAH69_03235, A0A3L9MFX9)
  (S)-malate + a quinone = a quinol + oxaloacetate [RHEA:46012]

Sub-pathway: isocitrate from oxaloacetate
Step 1 of 2: citrate synthase (unknown stereospecificity) (EC 2.3.3.16); citrate (Si)-synthase (EC 2.3.3.1). Genes: EAH69_11325 (A0A3L9M8F6)
  oxaloacetate + acetyl-CoA + H2O = citrate + CoA + H(+) [RHEA:16845]
Step 2 of 2: aconitate hydratase (EC 4.2.1.3). Genes: EAH69_06665 (A0A3L9MB88)
  citrate = D-threo-isocitrate [RHEA:10336]

Sub-pathway: succinate from succinyl-CoA (ligase route)
Step 1 of 1: succinate--CoA ligase (ADP-forming) (EC 6.2.1.5); succinate--CoA ligase (GDP-forming) (EC 6.2.1.4). Genes: sucD (EAH69_12235, A0A3L9M6W7), sucC (EAH69_00770, A0A3L9MJ07)
  succinate + ATP + CoA = succinyl-CoA + ADP + phosphate [RHEA:17661]
  GTP + succinate + CoA = succinyl-CoA + GDP + phosphate [RHEA:22120]

Pathway: tricarboxylic acid cycle (carbohydrate metabolism) in Faecalibacter macacae.
